Escherichia coli 73
===================

Carbohydrate-active enzymes of this genome, by CAZy family (locus or protein name [GenBank protein]).
Taxonomy ID: 562
Lineage: cellular organisms; Bacteria; Pseudomonadati; Pseudomonadota; Gammaproteobacteria; Enterobacterales; Enterobacteriaceae; Escherichia
Glycoside Hydrolases (GH) in 48 proteins; GlycosylTransferases (GT) in 44 proteins; Polysaccharide Lyases (PL) in 2 proteins; Carbohydrate Esterases (CE) in 5 proteins; Carbohydrate-Binding Modules (CBM) in 9 proteins

GH1 (3): FNJ76_21075 [QDM96885.1]; FNJ76_13835 [QDM95589.1]; FNJ76_08670 [QDM94666.1]
GH2 (3): FNJ76_20795 (UidA) [QDM96833.1]; FNJ76_02430 [QDM93573.1]; FNJ76_12200 (EbgA) [QDM95314.1]
GH3 (2): FNJ76_17635 (BglX) [QDM96281.1]; FNJ76_23320 (NagZ) [QDM97277.1]
GH4 (2): FNJ76_20195 [QDM96723.1]; FNJ76_05995 (MelA) [QDM94191.1]
GH8 (1): FNJ76_09895 (BcsZ) [QDM94886.1]
GH13 (4): FNJ76_09665 (MalS) [QDM94847.1]; FNJ76_21925 [QDM97030.1]; FNJ76_05360 (TreC) [QDM94073.1]; FNJ76_19220 (AmyA) [QDM96547.1]
GH19 (2): FNJ76_15930 [QDM95969.1]; FNJ76_06630 [QDM94308.1]
GH23 (4): FNJ76_15435 (MltF) [QDM95876.1]; FNJ76_13515 (MltC) [QDM97834.1]; FNJ76_04710 (SltY) [QDM93959.1]; FNJ76_22590 (EmtA) [QDM97143.1]
GH23+CBM50+CBM50 (1): FNJ76_03555 (MltD) [QDM93751.1]
GH24 (5): FNJ76_00045 [QDM97726.1]; FNJ76_25240 [QDM97610.1]; FNJ76_22955 [QDM97208.1]; FNJ76_00360 [QDM97731.1]; FNJ76_27105 [QDM98129.1]
GH25 (1): FNJ76_17785 [QDM96309.1]
GH31 (1): FNJ76_09230 (YicI) [QDM94767.1]
GH33 (1): FNJ76_01015 [QDM93318.1]
GH36 (1): FNJ76_24270 [QDM97433.1]
GH37 (2): FNJ76_09955 (TreF) [QDM94897.1]; FNJ76_22540 [QDM97134.1]
GH63 (1): FNJ76_12180 [QDM95310.1]
GH65 (1): FNJ76_21890 (YcjT) [QDM97023.1]
GH73 (1): FNJ76_23450 (FlgJ) [QDM97303.1]
GH77 (1): FNJ76_10565 (MalQ) [QDM95009.1]
GH102 (1): FNJ76_14320 (MltA) [QDM95676.1]
GH103 (1): FNJ76_14880 (MltB) [QDM95784.1]
GH186 (2): FNJ76_23610 (MdoG) [QDM97927.1]; FNJ76_21585 [QDM96971.1]
GHnc (2): FNJ76_09670 [QDM94848.1]; FNJ76_23375 (YceG) [QDM97288.1]
GT1 (1): FNJ76_23875 (IroB) [QDM97373.1]
GT2 (11): FNJ76_18520 [QDM96430.1]; FNJ76_09460 (WaaH) [QDM94806.1]; FNJ76_24335 (PgaC) [QDM97443.1]; FNJ76_17995 (WcaA) [QDM96347.1]; FNJ76_23605 (MdoH) [QDM97333.1]; FNJ76_09885 (BcsA) [QDM94884.1]; FNJ76_18095 [QDM96364.1]; FNJ76_24190 [QDM97422.1]; FNJ76_02385 [QDM93566.1]; FNJ76_17025 (ArnC) [QDM96172.1]; FNJ76_18015 (WcaE) [QDM96351.1]
GT4 (6): FNJ76_18005 (WcaC) [QDM96349.1]; FNJ76_18070 (WcaL) [QDM96360.1]; FNJ76_18115 [QDM96368.1]; FNJ76_09395 [QDM94795.1]; FNJ76_18040 (WcaI) [QDM96355.1]; FNJ76_18100 [QDM96365.1]
GT5 (1): FNJ76_10460 (GlgA) [QDM94990.1]
GT8 (2): FNJ76_09405 (WaaO) [QDM94797.1]; FNJ76_09420 [QDM94799.1]
GT9 (3): FNJ76_09390 (RfaQ) [QDM94794.1]; FNJ76_09440 (RfaF) [QDM94802.1]; FNJ76_09435 (RfaC) [QDM94801.1]
GT19 (1): FNJ76_03710 (LpxB) [QDM93775.1]
GT20 (1): FNJ76_19385 (OtsA) [QDM96573.1]
GT26 (1): FNJ76_08230 (RffM) [QDM94590.1]
GT28 (1): FNJ76_04200 (MurG) [QDM93864.1]
GT30 (1): FNJ76_09385 [QDM94793.1]
GT35 (2): FNJ76_10560 (MalP) [QDM95008.1]; FNJ76_10465 [QDM94991.1]
GT51 (4): FNJ76_03870 (MrcB) [QDM93804.1]; FNJ76_10675 (MrcA) [QDM95029.1]; FNJ76_11580 (MtgA) [QDM95197.1]; FNJ76_15605 (PbpC) [QDM95908.1]
GT56 (1): FNJ76_08240 (RffT) [QDM94591.1]
GT83 (1): FNJ76_17010 (ArnT) [QDM96169.1]
GT107+GT107 (1): FNJ76_12915 [QDM95441.1]
GT119 (2): FNJ76_04205 (FtsW) [QDM93865.1]; FNJ76_01205 (MrdB) [QDM93348.1]
GT121 (1): FNJ76_09430 [QDM94800.1]
GT134 (1): FNJ76_18090 (WzY) [QDM96363.1]
GT140 (1): FNJ76_12895 [QDM97825.1]
GTnc (1): FNJ76_18105 [QDM96366.1]
PL9 (1): FNJ76_03220 [QDM93701.1]
PL22 (1): FNJ76_03240 [QDM93705.1]
CE4+GH153 (1): FNJ76_24330 (PgaB) [QDM97442.1]
CE8 (1): FNJ76_00565 [QDM93245.1]
CE9 (2): FNJ76_01040 (NagA) [QDM93323.1]; FNJ76_11925 (NagA) [QDM95263.1]
CEnc (1): FNJ76_05130 [QDM94034.1]
CBM5+CBM5+CBM5+CBM5+CBM5+GH18 (1): FNJ76_10940 (ChiA) [QDM95081.1]
CBM34+GH13 (1): FNJ76_02195 (MalZ) [QDM93534.1]
CBM48+GH13 (2): FNJ76_10445 (GlgB) [QDM94987.1]; FNJ76_10450 (GlgX) [QDM94988.1]
CBM50 (4): FNJ76_14020 [QDM95623.1]; FNJ76_15080 (KbP) [QDM95817.1]; FNJ76_19575 (MepM) [QDM96608.1]; FNJ76_14645 (NlpD) [QDM95738.1]